# Protein biosynthesis > translation elongation > eEF2 mRNA-translocation factor activity > regulatory eEF2 diphthamide-modification > diphthamide biosynthesis co-chaperone (DPH4)

Organism: Aegilops tauschii
Source: MapMan bin assignment (PLAZA 5.0)

Genes assigned to this bin (1):
- AET5Gv20571700

Identifier: 17.5.2.2.4
Parent bin: Protein biosynthesis > translation elongation > eEF2 mRNA-translocation factor activity > regulatory eEF2 diphthamide-modification
